# Carbon fixation pathways in prokaryotes - Vibrio tarriae
KEGG pathway vti00720
Organism: Vibrio tarriae (Prokaryotes > Bacteria > other Gammaproteobacteria > Vibrio)
Projected from a reference pathway through KEGG orthologs, so not all of it need apply to this organism.
Only part of this genome's gene assignments is listed here.
Class: Metabolism > Energy metabolism

[Phosphate acetyltransferase-acetate kinase pathway, acetyl-CoA => acetate (module M00579, complete in this genome)]
(1) Acetyl-CoA <=> Acetyl phosphate. Acetyl-CoA + Orthophosphate <=> CoA + Acetyl phosphate (R00230, EC 2.3.1.8). Catalysed by phosphate acetyltransferase: CEQ48_13270.
(2) Acetyl phosphate <=> Acetate. ATP + Acetate <=> ADP + Acetyl phosphate (R00315, EC 2.7.2.1). Catalysed by acetate kinase: CEQ48_04190, CEQ48_13265.

[Reductive citrate cycle (Arnon-Buchanan cycle) (module M00173, partly present)]
(1) Acetyl-CoA => Pyruvate. Reaction R01196 or R10866.
(2) Pyruvate => Phosphoenolpyruvate. Reaction R00199 or R00206.
(3) Phosphoenolpyruvate => Oxaloacetate. Orthophosphate + Oxaloacetate <=> H2O + Phosphoenolpyruvate + CO2 (R00345, EC 4.1.1.31). Catalysed by phosphoenolpyruvate carboxylase: CEQ48_05785.
(4) Oxaloacetate => (S)-Malate. (S)-Malate + NAD+ <=> Oxaloacetate + NADH + H+ (R00342, EC 1.1.1.37). Catalysed by malate dehydrogenase: CEQ48_16705.
(5) (S)-Malate <=> Fumarate. (S)-Malate <=> Fumarate + H2O (R01082, EC 4.2.1.2). Catalysed by fumarate hydratase, class I: CEQ48_12205; fumarate hydratase, class II: aspA (CEQ48_11175).
(6) Fumarate <=> Succinate. Quinone + Succinate <=> Hydroquinone + Fumarate (R02164, EC 1.3.5.1). Catalysed by succinate dehydrogenase flavoprotein subunit: CEQ48_08520; succinate dehydrogenase iron-sulfur subunit: sdhB (CEQ48_08525); succinate dehydrogenase cytochrome b subunit: CEQ48_08510; succinate dehydrogenase membrane anchor subunit: sdhD (CEQ48_08515); succinate dehydrogenase flavoprotein subunit: frdA (CEQ48_05750); succinate dehydrogenase iron-sulfur subunit: CEQ48_05745; succinate dehydrogenase subunit C: CEQ48_05740; succinate dehydrogenase subunit D: CEQ48_05735.
(7) Succinate => Succinyl-CoA. ATP + Succinate + CoA <=> ADP + Orthophosphate + Succinyl-CoA (R00405, EC 6.2.1.5). Catalysed by succinyl-CoA synthetase alpha subunit: CEQ48_08545; succinyl-CoA synthetase beta subunit: CEQ48_08540.
(8) Succinyl-CoA => 2-Oxoglutarate. Reaction R01197.
(9) 2-Oxoglutarate => Isocitrate. Isocitrate + NADP+ <=> 2-Oxoglutarate + CO2 + NADPH + H+ (R00267, EC 1.1.1.42). Catalysed by isocitrate dehydrogenase: CEQ48_13055.
(10) Isocitrate => cis-Aconitate. Isocitrate <=> cis-Aconitate + H2O (R01900, EC 4.2.1.3). Catalysed by aconitate hydratase 2 / 2-methylisocitrate dehydratase: acnB (CEQ48_15840).
(11) cis-Aconitate => Citrate. Citrate <=> cis-Aconitate + H2O (R01325, EC 4.2.1.3). Catalysed by aconitate hydratase 2 / 2-methylisocitrate dehydratase: acnB.
(12) Citrate => (3S)-Citryl-CoA. Reaction R01322.
(13) (3S)-Citryl-CoA => Oxaloacetate + Acetyl-CoA. Reaction R00354.

[Further reactions]
Acetyl-CoA => Malonyl-CoA. ATP + Acetyl-CoA + HCO3- <=> ADP + Orthophosphate + Malonyl-CoA (R00742, EC 6.4.1.2). Catalysed by acetyl-CoA carboxylase, biotin carboxylase subunit: accC (CEQ48_17590); acetyl-CoA carboxylase carboxyl transferase subunit alpha: accA (CEQ48_07745); acetyl-CoA carboxylase carboxyl transferase subunit beta: CEQ48_13910; acetyl-CoA carboxylase biotin carboxyl carrier protein: accB (CEQ48_17585).
Acetoacetyl-CoA => Acetyl-CoA. 2 Acetyl-CoA <=> CoA + Acetoacetyl-CoA (R00238, EC 2.3.1.9). Catalysed by acetyl-CoA C-acetyltransferase: CEQ48_04960.
Formate + Tetrahydrofolate => 10-Formyltetrahydrofolate. Tetrahydrofolate + Formate + ATP <=> ADP + Orthophosphate + 10-Formyltetrahydrofolate (R00943, EC 6.3.4.3). Catalysed by formate--tetrahydrofolate ligase: CEQ48_00240.
10-Formyltetrahydrofolate => 5,10-Methenyltetrahydrofolate. 5,10-Methenyltetrahydrofolate + H2O <=> 10-Formyltetrahydrofolate + H+ (R01655, EC 3.5.4.9). Catalysed by methylenetetrahydrofolate dehydrogenase (NADP+) / methenyltetrahydrofolate cyclohydrolase: CEQ48_09220.
5,10-Methenyltetrahydrofolate => 5,10-Methylenetetrahydrofolate. 5,10-Methylenetetrahydrofolate + NADP+ <=> 5,10-Methenyltetrahydrofolate + NADPH (R01220, EC 1.5.1.5). Catalysed by methylenetetrahydrofolate dehydrogenase (NADP+) / methenyltetrahydrofolate cyclohydrolase: CEQ48_09220.
5,10-Methylenetetrahydrofolate => 5-Methyltetrahydrofolate. 5-Methyltetrahydrofolate + NAD+ <=> 5,10-Methylenetetrahydrofolate + NADH + H+ (R07168, EC 1.5.1.54). Catalysed by methylenetetrahydrofolate reductase (NADH): metF (CEQ48_05615).
Acetate => Acetyl-CoA. ATP + Acetate + CoA <=> AMP + Diphosphate + Acetyl-CoA (R00235, EC 6.2.1.1). Catalysed by acetyl-CoA synthetase: acs (CEQ48_17575).

[Modules complete in this genome]
Phosphate acetyltransferase-acetate kinase pathway, acetyl-CoA => acetate (M00579)
